Riboflavin biosynthesis in Scopulibacillus darangshiensis

Class: Cofactor biosynthesis. Proteins placed by automatic annotation (unreviewed entries).

Sub-pathway: 2-hydroxy-3-oxobutyl phosphate from D-ribulose 5-phosphate
Step 1 of 1: 3,4-dihydroxy-2-butanone-4-phosphate synthase (EC 4.1.99.12); GTP cyclohydrolase II (EC 3.5.4.25). Genes: ribBA (EV207_102208, A0A4R2P9W0)
  D-ribulose 5-phosphate = (2S)-2-hydroxy-3-oxobutyl phosphate + formate + H(+) [RHEA:18457]
  GTP + 4 H2O = 2,5-diamino-6-hydroxy-4-(5-phosphoribosylamino)-pyrimidine + formate + 2 phosphate + 3 H(+) [RHEA:23704]

Sub-pathway: 5-amino-6-(D-ribitylamino)uracil from GTP
Step 2 of 4: diaminohydroxyphosphoribosylaminopyrimidine deaminase (EC 3.5.4.26); 5-amino-6-(5-phosphoribosylamino)uracil reductase (EC 1.1.1.193). Genes: EV207_102210 (A0A4R2P9K9)
  2,5-diamino-6-hydroxy-4-(5-phosphoribosylamino)-pyrimidine + H2O + H(+) = 5-amino-6-(5-phospho-D-ribosylamino)uracil + NH4(+) [RHEA:21868]
  5-amino-6-(5-phospho-D-ribitylamino)uracil + NADP(+) = 5-amino-6-(5-phospho-D-ribosylamino)uracil + NADPH + H(+) [RHEA:17845]

Sub-pathway: riboflavin from 2-hydroxy-3-oxobutyl phosphate and 5-amino-6-(D-ribitylamino)uracil
Step 1 of 2: 6,7-dimethyl-8-ribityllumazine synthase (EC 2.5.1.78). Genes: ribH (EV207_102207, A0A4V2SNL7)
  (2S)-2-hydroxy-3-oxobutyl phosphate + 5-amino-6-(D-ribitylamino)uracil = 6,7-dimethyl-8-(1-D-ribityl)lumazine + phosphate + 2 H2O + H(+) [RHEA:26152]
